Path2Models BMID000000141787: Retinol metabolism
Organism: Psychrobacter sp. (strain PRwf-1)
3 reactions and 2 genes.
The model assigns no subsystems; reactions are grouped by the KEGG pathway of their KEGG reaction, so a group may be only a fragment of its pathway. Arrows are two-way because the pipeline did not curate directions.

reaction | equation | compartment | EC | gene rule | PMID
retinol:NAD+ oxidoreductase | H(+) + NADH(2-) + retinal <-> all-trans-retinol + NAD(+) | intracellular | 1.1.1.1, 1.1.1.105 | PsycPRwf_1032 | -
retinol: NADP+ oxidoreductase | H(+) + retinal + NADPH <-> all-trans-retinol + NADP(+) | intracellular | 1.1.1.-, 1.1.1.105, 1.1.1.300 | PsycPRwf_1032 | -
retinyl-palmitate palmitohydrolase | H2O + all-trans-retinyl palmitate <-> H(+) + palmitate + all-trans-retinol | intracellular | 3.1.1.-, 3.1.1.1, 3.1.1.13, 3.1.1.21, 3.1.1.3, 3.1.1.64 | MetaCyc_GHZF_985_MONOMER | -

Genes: PsycPRwf_1032, MetaCyc_GHZF_985_MONOMER